Organism: Rattus norvegicus (translated from human by orthology)
Evidence: text mining, prediction, high-throughput screens or automatic expansion of pathway diagrams; not curated as such by hand

Text-mined or predicted regulation:
- Phosphorylation at Tyr105 by Alk [REACH, RLIMS-P, Sparser; PMID 23814019, 26975375, 27148264, 28414323]; Tp53 [REACH, Sparser; PMID 27385486]; Atg7 [REACH; PMID 29910687]; Mtor [REACH; PMID 32386023]; Npm1 [Sparser; PMID 27148264]; Fgf2 [Sparser]
- Phosphorylation at Tyr390 by Fgfr2 [PhosphoNetworks]

Target: Pkm
Identifier: P11980
Protein name: Pyruvate kinase PKM